Glycine biosynthesis in Candidatus Macondimonas diazotrophica

Class: Amino-acid biosynthesis. Proteins placed by automatic annotation (unreviewed entries).

Sub-pathway: glycine from L-serine
Step 1 of 1: glycine hydroxymethyltransferase (EC 2.1.2.1). Genes: glyA (E4680_08075, A0A4Z0FAF6)
  (6R)-5,10-methylene-5,6,7,8-tetrahydrofolate + glycine + H2O = (6S)-5,6,7,8-tetrahydrofolate + L-serine [RHEA:15481]
